Pathway: Fatty acid biosynthesis - Anopheles coluzzii
KEGG pathway acoz00061
Organism: Anopheles coluzzii (Eukaryotes > Animals > Insects > Diptera)
Derived from the reference map by orthology, which does not show that the pathway is active here.
Class: Metabolism > Lipid metabolism

## Fatty acid biosynthesis, elongation (module M00083, complete in this genome)
Step 1: Acetyl-[acyl-carrier protein] + Malonyl-[acyl-carrier protein] => Acetoacetyl-[acp]. Acetyl-[acyl-carrier protein] + Malonyl-[acyl-carrier protein] <=> Acetoacetyl-[acp] + CO2 + Acyl-carrier protein (R04355, EC 2.3.1.179, 2.3.1.85). Catalysed by fatty acid synthase, animal type: FASN3 (120953445), 120957046, 120957047, FASN1 (120957376); 3-oxoacyl-[acyl-carrier-protein] synthase II: 120948081.
Step 2: Acetoacetyl-[acp] <=> (3R)-3-Hydroxybutanoyl-[acyl-carrier protein]. (3R)-3-Hydroxybutanoyl-[acyl-carrier protein] + NADP+ <=> Acetoacetyl-[acp] + NADPH + H+ (R04533, EC 2.3.1.85). Catalysed by fatty acid synthase, animal type: FASN3, 120957046, 120957047, FASN1.
Step 3: (3R)-3-Hydroxybutanoyl-[acyl-carrier protein] <=> But-2-enoyl-[acyl-carrier protein]. (3R)-3-Hydroxybutanoyl-[acyl-carrier protein] <=> But-2-enoyl-[acyl-carrier protein] + H2O (R04428, EC 2.3.1.85). Catalysed by fatty acid synthase, animal type: FASN3, 120957046, 120957047, FASN1.
Step 4: But-2-enoyl-[acyl-carrier protein] <=> Butyryl-[acp]. Butyryl-[acp] + NADP+ <=> But-2-enoyl-[acyl-carrier protein] + NADPH + H+ (R04430, EC 2.3.1.85, 1.3.1.-). Catalysed by fatty acid synthase, animal type: FASN3, 120957046, 120957047, FASN1; mitochondrial enoyl-[acyl-carrier protein] reductase / trans-2-enoyl-CoA reductase: 120957173.
Step 5: Butyryl-[acp] + Malonyl-[acyl-carrier protein] => 3-Oxohexanoyl-[acp]. Butyryl-[acp] + Malonyl-[acyl-carrier protein] <=> 3-Oxohexanoyl-[acp] + CO2 + Acyl-carrier protein (R04952, EC 2.3.1.179, 2.3.1.85). Catalysed by fatty acid synthase, animal type: FASN3, 120957046, 120957047, FASN1; 3-oxoacyl-[acyl-carrier-protein] synthase II: 120948081.
Step 6: 3-Oxohexanoyl-[acp] <=> (3R)-3-Hydroxyhexanoyl-[acyl-carrier protein]. (3R)-3-Hydroxyhexanoyl-[acyl-carrier protein] + NADP+ <=> 3-Oxohexanoyl-[acp] + NADPH + H+ (R04953, EC 2.3.1.85). Catalysed by fatty acid synthase, animal type: FASN3, 120957046, 120957047, FASN1.
Step 7: (3R)-3-Hydroxyhexanoyl-[acyl-carrier protein] <=> trans-Hex-2-enoyl-[acp]. (3R)-3-Hydroxyhexanoyl-[acyl-carrier protein] <=> trans-Hex-2-enoyl-[acp] + H2O (R04954, EC 2.3.1.85). Catalysed by fatty acid synthase, animal type: FASN3, 120957046, 120957047, FASN1.
Step 8: trans-Hex-2-enoyl-[acp] <=> Hexanoyl-[acp]. Hexanoyl-[acp] + NADP+ <=> trans-Hex-2-enoyl-[acp] + NADPH + H+ (R04956, EC 2.3.1.85, 1.3.1.-). Catalysed by fatty acid synthase, animal type: FASN3, 120957046, 120957047, FASN1; mitochondrial enoyl-[acyl-carrier protein] reductase / trans-2-enoyl-CoA reductase: 120957173.
Step 9: Hexanoyl-[acp] + Malonyl-[acyl-carrier protein] => 3-Oxooctanoyl-[acp]. Hexanoyl-[acp] + Malonyl-[acyl-carrier protein] <=> 3-Oxooctanoyl-[acp] + CO2 + Acyl-carrier protein (R04957, EC 2.3.1.179, 2.3.1.85). Catalysed by fatty acid synthase, animal type: FASN3, 120957046, 120957047, FASN1; 3-oxoacyl-[acyl-carrier-protein] synthase II: 120948081.
Step 10: 3-Oxooctanoyl-[acp] <=> (3R)-3-Hydroxyoctanoyl-[acyl-carrier protein]. (3R)-3-Hydroxyoctanoyl-[acyl-carrier protein] + NADP+ <=> 3-Oxooctanoyl-[acp] + NADPH + H+ (R04536, EC 2.3.1.85). Catalysed by fatty acid synthase, animal type: FASN3, 120957046, 120957047, FASN1.
Step 11: (3R)-3-Hydroxyoctanoyl-[acyl-carrier protein] <=> trans-Oct-2-enoyl-[acp]. (3R)-3-Hydroxyoctanoyl-[acyl-carrier protein] <=> trans-Oct-2-enoyl-[acp] + H2O (R04537, EC 2.3.1.85). Catalysed by fatty acid synthase, animal type: FASN3, 120957046, 120957047, FASN1.
Step 12: trans-Oct-2-enoyl-[acp] <=> Octanoyl-[acp]. Octanoyl-[acp] + NADP+ <=> trans-Oct-2-enoyl-[acp] + NADPH + H+ (R04959, EC 2.3.1.85, 1.3.1.-). Catalysed by fatty acid synthase, animal type: FASN3, 120957046, 120957047, FASN1; mitochondrial enoyl-[acyl-carrier protein] reductase / trans-2-enoyl-CoA reductase: 120957173.
Step 13: Octanoyl-[acp] + Malonyl-[acyl-carrier protein] => 3-Oxodecanoyl-[acp]. Octanoyl-[acp] + Malonyl-[acyl-carrier protein] <=> 3-Oxodecanoyl-[acp] + CO2 + Acyl-carrier protein (R04960, EC 2.3.1.179, 2.3.1.85). Catalysed by fatty acid synthase, animal type: FASN3, 120957046, 120957047, FASN1; 3-oxoacyl-[acyl-carrier-protein] synthase II: 120948081.
Step 14: 3-Oxodecanoyl-[acp] <=> (3R)-3-Hydroxydecanoyl-[acyl-carrier protein]. (3R)-3-Hydroxydecanoyl-[acyl-carrier protein] + NADP+ <=> 3-Oxodecanoyl-[acp] + NADPH (R04534, EC 2.3.1.85). Catalysed by fatty acid synthase, animal type: FASN3, 120957046, 120957047, FASN1.
Step 15: (3R)-3-Hydroxydecanoyl-[acyl-carrier protein] <=> trans-Dec-2-enoyl-[acp]. (3R)-3-Hydroxydecanoyl-[acyl-carrier protein] <=> trans-Dec-2-enoyl-[acp] + H2O (R04535, EC 2.3.1.85). Catalysed by fatty acid synthase, animal type: FASN3, 120957046, 120957047, FASN1.
Step 16: trans-Dec-2-enoyl-[acp] <=> Decanoyl-[acp]. Decanoyl-[acp] + NADP+ <=> trans-Dec-2-enoyl-[acp] + NADPH + H+ (R04962, EC 2.3.1.85, 1.3.1.-). Catalysed by fatty acid synthase, animal type: FASN3, 120957046, 120957047, FASN1; mitochondrial enoyl-[acyl-carrier protein] reductase / trans-2-enoyl-CoA reductase: 120957173.
Step 17: Decanoyl-[acp] + Malonyl-[acyl-carrier protein] => 3-Oxododecanoyl-[acp]. Decanoyl-[acp] + Malonyl-[acyl-carrier protein] <=> 3-Oxododecanoyl-[acp] + CO2 + Acyl-carrier protein (R04963, EC 2.3.1.179, 2.3.1.85). Catalysed by fatty acid synthase, animal type: FASN3, 120957046, 120957047, FASN1; 3-oxoacyl-[acyl-carrier-protein] synthase II: 120948081.
Step 18: 3-Oxododecanoyl-[acp] <=> (3R)-3-Hydroxydodecanoyl-[acyl-carrier protein]. (3R)-3-Hydroxydodecanoyl-[acyl-carrier protein] + NADP+ <=> 3-Oxododecanoyl-[acp] + NADPH + H+ (R04964, EC 2.3.1.85). Catalysed by fatty acid synthase, animal type: FASN3, 120957046, 120957047, FASN1.
Step 19: (3R)-3-Hydroxydodecanoyl-[acyl-carrier protein] <=> trans-Dodec-2-enoyl-[acp]. (3R)-3-Hydroxydodecanoyl-[acyl-carrier protein] <=> trans-Dodec-2-enoyl-[acp] + H2O (R04965, EC 2.3.1.85). Catalysed by fatty acid synthase, animal type: FASN3, 120957046, 120957047, FASN1.
Step 20: trans-Dodec-2-enoyl-[acp] <=> Dodecanoyl-[acyl-carrier protein]. Dodecanoyl-[acyl-carrier protein] + NADP+ <=> trans-Dodec-2-enoyl-[acp] + NADPH + H+ (R04725, EC 2.3.1.85, 1.3.1.-). Catalysed by fatty acid synthase, animal type: FASN3, 120957046, 120957047, FASN1; mitochondrial enoyl-[acyl-carrier protein] reductase / trans-2-enoyl-CoA reductase: 120957173.
Step 21: Dodecanoyl-[acyl-carrier protein] + Malonyl-[acyl-carrier protein] => 3-Oxotetradecanoyl-[acp]. Dodecanoyl-[acyl-carrier protein] + Malonyl-[acyl-carrier protein] <=> 3-Oxotetradecanoyl-[acp] + CO2 + Acyl-carrier protein (R04726, EC 2.3.1.179, 2.3.1.85). Catalysed by fatty acid synthase, animal type: FASN3, 120957046, 120957047, FASN1; 3-oxoacyl-[acyl-carrier-protein] synthase II: 120948081.
Step 22: 3-Oxotetradecanoyl-[acp] <=> (3R)-3-Hydroxytetradecanoyl-[acyl-carrier protein]. (3R)-3-Hydroxytetradecanoyl-[acyl-carrier protein] + NADP+ <=> 3-Oxotetradecanoyl-[acp] + NADPH + H+ (R04566, EC 2.3.1.85). Catalysed by fatty acid synthase, animal type: FASN3, 120957046, 120957047, FASN1.
Step 23: (3R)-3-Hydroxytetradecanoyl-[acyl-carrier protein] <=> trans-Tetradec-2-enoyl-[acp]. (3R)-3-Hydroxytetradecanoyl-[acyl-carrier protein] <=> trans-Tetradec-2-enoyl-[acp] + H2O (R04568, EC 2.3.1.85). Catalysed by fatty acid synthase, animal type: FASN3, 120957046, 120957047, FASN1.
Step 24: trans-Tetradec-2-enoyl-[acp] <=> Tetradecanoyl-[acp]. Tetradecanoyl-[acp] + NADP+ <=> trans-Tetradec-2-enoyl-[acp] + NADPH + H+ (R04967, EC 2.3.1.85, 1.3.1.-). Catalysed by fatty acid synthase, animal type: FASN3, 120957046, 120957047, FASN1; mitochondrial enoyl-[acyl-carrier protein] reductase / trans-2-enoyl-CoA reductase: 120957173.
Step 25: Tetradecanoyl-[acp] + Malonyl-[acyl-carrier protein] => 3-Oxohexadecanoyl-[acp]. Tetradecanoyl-[acp] + Malonyl-[acyl-carrier protein] <=> 3-Oxohexadecanoyl-[acp] + CO2 + Acyl-carrier protein (R04968, EC 2.3.1.179, 2.3.1.85). Catalysed by fatty acid synthase, animal type: FASN3, 120957046, 120957047, FASN1; 3-oxoacyl-[acyl-carrier-protein] synthase II: 120948081.
Step 26: 3-Oxohexadecanoyl-[acp] <=> (3R)-3-Hydroxypalmitoyl-[acyl-carrier protein]. (3R)-3-Hydroxypalmitoyl-[acyl-carrier protein] + NADP+ <=> 3-Oxohexadecanoyl-[acp] + NADPH + H+ (R04543, EC 2.3.1.85). Catalysed by fatty acid synthase, animal type: FASN3, 120957046, 120957047, FASN1.
Step 27: (3R)-3-Hydroxypalmitoyl-[acyl-carrier protein] <=> trans-Hexadec-2-enoyl-[acp]. (3R)-3-Hydroxypalmitoyl-[acyl-carrier protein] <=> trans-Hexadec-2-enoyl-[acp] + H2O (R04544, EC 2.3.1.85). Catalysed by fatty acid synthase, animal type: FASN3, 120957046, 120957047, FASN1.
Step 28: trans-Hexadec-2-enoyl-[acp] <=> Hexadecanoyl-[acp]. Hexadecanoyl-[acp] + NADP+ <=> trans-Hexadec-2-enoyl-[acp] + NADPH + H+ (R04970, EC 2.3.1.85, 1.3.1.-). Catalysed by fatty acid synthase, animal type: FASN3, 120957046, 120957047, FASN1; mitochondrial enoyl-[acyl-carrier protein] reductase / trans-2-enoyl-CoA reductase: 120957173.

## Fatty acid biosynthesis, initiation (module M00082, complete in this genome)
Step 1: Acetyl-CoA <=> Malonyl-CoA. ATP + Acetyl-CoA + HCO3- <=> ADP + Orthophosphate + Malonyl-CoA (R00742, EC 6.4.1.2). Catalysed by acetyl-CoA carboxylase / biotin carboxylase 1: ACC (120951129).
Step 2: Malonyl-CoA => Malonyl-[acyl-carrier protein]. Malonyl-CoA + Acyl-carrier protein <=> CoA + Malonyl-[acyl-carrier protein] (R01626, EC 2.3.1.39, 2.3.1.85). Catalysed by [acyl-carrier-protein] S-malonyltransferase: beg (120951153); fatty acid synthase, animal type: FASN3, 120957046, 120957047, FASN1.
Step 3: From the substrate of step 1: Acetyl-CoA => Acetyl-[acyl-carrier protein]. Acetyl-CoA + Acyl-carrier protein <=> CoA + Acetyl-[acyl-carrier protein] (R01624, EC 2.3.1.85). Catalysed by fatty acid synthase, animal type: FASN3, 120957046, 120957047, FASN1.
Step 4: Acetyl-[acyl-carrier protein] + Malonyl-[acyl-carrier protein] => Acetoacetyl-[acp]. Reaction R04355 (FASN3, 120957046, 120957047, FASN1, 120948081), as in step 1 of module M00083.

## Further reactions
- Hexadecanoic acid => Palmitoyl-CoA. ATP + Hexadecanoic acid + CoA <=> AMP + Palmitoyl-CoA + Diphosphate (R01280, EC 6.2.1.3). Catalysed by long-chain-fatty-acid---CoA ligase: Acsl (120953788), 120955083; long-chain-fatty-acid---CoA ligase: bgm (120954861).
- Acyl-[acyl-carrier protein] + Malonyl-[acyl-carrier protein] => 3-Oxoacyl-[acyl-carrier protein]. Acyl-[acyl-carrier protein] + Malonyl-[acyl-carrier protein] <=> 3-Oxoacyl-[acyl-carrier protein] + CO2 + Acyl-carrier protein (R02768, EC 2.3.1.179). Catalysed by 3-oxoacyl-[acyl-carrier-protein] synthase II: 120948081.
- trans-2,3-Dehydroacyl-[acyl-carrier protein] <=> Acyl-[acyl-carrier protein]. Acyl-[acyl-carrier protein] + NADP+ <=> trans-2,3-Dehydroacyl-[acyl-carrier protein] + NADPH + H+ (R01404, EC 1.3.1.-). Catalysed by fatty acid synthase, animal type: FASN3, 120957046, 120957047, FASN1; mitochondrial enoyl-[acyl-carrier protein] reductase / trans-2-enoyl-CoA reductase: 120957173.
- Hexadecanoyl-[acp] + Malonyl-[acyl-carrier protein] => 3-Oxostearoyl-[acp]. Hexadecanoyl-[acp] + Malonyl-[acyl-carrier protein] <=> 3-Oxostearoyl-[acp] + Acyl-carrier protein + CO2 (R07762, EC 2.3.1.179). Catalysed by 3-oxoacyl-[acyl-carrier-protein] synthase II: 120948081.
- Tetradecanoyl-[acp] => Tetradecanoic acid. Tetradecanoyl-[acp] + H2O <=> Acyl-carrier protein + Tetradecanoic acid (R08159, EC 3.1.2.14). Catalysed by fatty acid synthase, animal type: FASN3, 120957046, 120957047, FASN1.
- Hexadecanoyl-[acp] => Hexadecanoic acid. Hexadecanoyl-[acp] + H2O <=> Acyl-carrier protein + Hexadecanoic acid (R01706, EC 2.3.1.85). Catalysed by fatty acid synthase, animal type: FASN3, 120957046, 120957047, FASN1.
- Malonyl-CoA + Acetyl-CoA => Long-chain fatty acid. Acetyl-CoA + n Malonyl-CoA + 2n NADPH + 2n H+ <=> Long-chain fatty acid + n CO2 + 2n NADP+ + (n+1) CoA + n H2O (R05188, EC 2.3.1.85). Catalysed by fatty acid synthase, animal type: FASN3, 120957046, 120957047, FASN1.
- Long-chain fatty acid => Long-chain acyl-CoA. ATP + Long-chain fatty acid + CoA <=> AMP + Diphosphate + Long-chain acyl-CoA (R00390, EC 6.2.1.3). Catalysed by long-chain-fatty-acid---CoA ligase: Acsl, 120955083; long-chain-fatty-acid---CoA ligase: bgm.
- Malonate => Malonyl-CoA. ATP + Malonate + CoA <=> AMP + Diphosphate + Malonyl-CoA (R12300, EC 6.2.1.76, 6.2.1.-). Catalysed by malonyl-CoA/methylmalonyl-CoA synthetase: Acsf3 (120959131).

## Other genes on the map
- 120955738: estradiol 17-beta-dehydrogenase 8 [K13370; EC 1.1.1.62, 1.1.1.239]

## Compounds on the reference map, across all species
Acetyl-CoA; Malonyl-CoA; Palmitoyl-CoA; Acyl-[acyl-carrier protein]; Acyl-carrier protein; Hexadecanoic acid; Malonate; Long-chain fatty acid; 3-Oxoacyl-[acyl-carrier protein]; trans-2,3-Dehydroacyl-[acyl-carrier protein]; (9Z)-Octadecenoic acid; Oleoyl-[acyl-carrier protein]; Malonyl-[acyl-carrier protein]; (3R)-3-Hydroxyacyl-[acyl-carrier protein]; Octadecanoic acid; Decanoic acid; Dodecanoic acid; Long-chain acyl-CoA; Acetyl-[acyl-carrier protein]; Octadecanoyl-[acyl-carrier protein]; cis-Dec-3-enoyl-[acp]; But-2-enoyl-[acyl-carrier protein]; (3R)-3-Hydroxybutanoyl-[acyl-carrier protein]; (3R)-3-Hydroxydecanoyl-[acyl-carrier protein]; (3R)-3-Hydroxyoctanoyl-[acyl-carrier protein]; (3R)-3-Hydroxypalmitoyl-[acyl-carrier protein]; (3R)-3-Hydroxytetradecanoyl-[acyl-carrier protein]; Dodecanoyl-[acyl-carrier protein]; Acetoacetyl-[acp]; Butyryl-[acp]; 3-Oxohexanoyl-[acp]; (3R)-3-Hydroxyhexanoyl-[acyl-carrier protein]; trans-Hex-2-enoyl-[acp]; Hexanoyl-[acp]; 3-Oxooctanoyl-[acp]; trans-Oct-2-enoyl-[acp]; Octanoyl-[acp]; 3-Oxodecanoyl-[acp]; trans-Dec-2-enoyl-[acp]; Decanoyl-[acp]; 3-Oxododecanoyl-[acp]; (3R)-3-Hydroxydodecanoyl-[acyl-carrier protein]; trans-Dodec-2-enoyl-[acp]; 3-Oxotetradecanoyl-[acp]; trans-Tetradec-2-enoyl-[acp]; Tetradecanoyl-[acp]; 3-Oxohexadecanoyl-[acp]; trans-Hexadec-2-enoyl-[acp]; Hexadecanoyl-[acp]; Octanoic acid; Tetradecanoic acid; (9Z)-Hexadecenoic acid; 3-Oxostearoyl-[acp]; (3R)-3-Hydroxyoctadecanoyl-[acyl-carrier protein]; (2E)-Octadecenoyl-[acp]; Hexadecenoyl-[acyl-carrier protein]; Long-chain acyl-[acyl-carrier protein]; n-7 Unsaturated acyl-[acyl-carrier protein]

## Modules complete in this genome
- beta-Oxidation, acyl-CoA synthesis (M00086)
- Fatty acid biosynthesis, initiation (M00082)
- Fatty acid biosynthesis, elongation (M00083)

## Related pathways
- Citrate cycle (TCA cycle); Fatty acid elongation; Fatty acid degradation; beta-Alanine metabolism; Glycerolipid metabolism; Glycerophospholipid metabolism; Pyruvate metabolism; Lipoic acid metabolism
